CTP biosynthesis via salvage pathway in Enterococcus plantarum

Class: Pyrimidine metabolism. Proteins placed by automatic annotation (unreviewed entries).

Sub-pathway: CTP from cytidine
Step 1 of 3: uridine/cytidine kinase (EC 2.7.1.48). Genes: udk (CI088_06710, A0A2W3Z3W5)
  cytidine + ATP = CMP + ADP + H(+) [RHEA:24674]
  uridine + ATP = UMP + ADP + H(+) [RHEA:16825]
